Nucleotide metabolism > pyrimidines > salvage pathway > uridine/cytidine kinase (UCK)
Beta vulgaris subsp. vulgaris, MapMan bin assignment (MapMan store resource 534)

Identifier: 6.2.2.1
Parent bin: Nucleotide metabolism > pyrimidines > salvage pathway

Genes assigned to this bin (3):
- bv2_037930_uzhr
- bv4_091030_hhuj
- bv_025640_qrtq
